Amino sugar and nucleotide sugar metabolism - Plantibacter flavus
KEGG pathway pflu00520
Organism: Plantibacter flavus (Prokaryotes > Bacteria > Actinomycetota > Plantibacter)
Genes are placed on KEGG's reference pathway by orthology. The organism may not use every step.
Only part of this genome's gene assignments is listed here.
Class: Metabolism > Glycan biosynthesis and metabolism

[UDP-Glc biosynthesis, Glc => UDP-Glc (module M00549, complete in this genome)]
1) alpha-D-Glucose => alpha-D-Glucose 6-phosphate. ATP + alpha-D-Glucose <=> ADP + alpha-D-Glucose 6-phosphate (R01786, EC 2.7.1.2). Catalysed by glucokinase: BWO91_02310, BWO91_10990, BWO91_17525. Alternatively: Polyphosphate + alpha-D-Glucose <=> Polyphosphate + alpha-D-Glucose 6-phosphate (R02189, EC 2.7.1.63). Catalysed by polyphosphate glucokinase: BWO91_09765.
2) alpha-D-Glucose 6-phosphate <=> D-Glucose 1-phosphate. Reaction R00959.
3) D-Glucose 1-phosphate <=> UDP-glucose. Reaction R00289.

[UDP-GlcNAc biosynthesis, prokaryotes, Fru-6P => UDP-GlcNAc (module M00909, complete in this genome)]
1) D-Fructose 6-phosphate => D-Glucosamine 6-phosphate. Reaction R00768.
2) D-Glucosamine 6-phosphate <=> alpha-D-Glucosamine 1-phosphate. Reaction R02060.
3) alpha-D-Glucosamine 1-phosphate => N-Acetyl-alpha-D-glucosamine 1-phosphate. Acetyl-CoA + alpha-D-Glucosamine 1-phosphate <=> CoA + N-Acetyl-alpha-D-glucosamine 1-phosphate (R05332, EC 2.3.1.157). Catalysed by bifunctional UDP-N-acetylglucosamine pyrophosphorylase / glucosamine-1-phosphate N-acetyltransferase: BWO91_06940.
4) N-Acetyl-alpha-D-glucosamine 1-phosphate => UDP-N-acetyl-alpha-D-glucosamine. UTP + N-Acetyl-alpha-D-glucosamine 1-phosphate <=> Diphosphate + UDP-N-acetyl-alpha-D-glucosamine (R00416, EC 2.7.7.23). Catalysed by bifunctional UDP-N-acetylglucosamine pyrophosphorylase / glucosamine-1-phosphate N-acetyltransferase: BWO91_06940.

[Further reactions]
- alpha-D-Galactose => alpha-D-Galactose 1-phosphate. ATP + alpha-D-Galactose <=> ADP + alpha-D-Galactose 1-phosphate (R01092, EC 2.7.1.6). Catalysed by galactokinase: BWO91_05955.
- Chitobiose => N-Acetyl-D-glucosamine. Chitobiose + H2O <=> 2 N-Acetyl-D-glucosamine (R00022, EC 3.2.1.52). Catalysed by hexosaminidase: BWO91_01020.

[Modules complete in this genome]
- UDP-Glc biosynthesis, Glc => UDP-Glc (M00549)
- UDP-Gal biosynthesis, Gal => UDP-Gal (M00554)
- UDP-GlcNAc biosynthesis, prokaryotes, Fru-6P => UDP-GlcNAc (M00909)
- UDP-MurNAc biosynthesis, Fru-6P => UDP-MurNAc (M00995)
